One subsystem of EMBL GEMs Pseudoxanthomonas spadix BD a59, a genome-scale metabolic model of Pseudoxanthomonas spadix BD a59: 6 reactions and 3 genes.
The model file names no subsystems; reactions are grouped by the subsystem or pathway that their identifiers have in BiGG, VMH, KEGG or MetaCyc, so a group may be only a fragment of its pathway.

reaction | equation | compartment | EC | gene rule | PMID
Acetyl CoA C acyltransferase  decanoyl CoA | Acetyl-CoA + Decanoyl CoA <=> 3-Oxododecanoyl-CoA + Coenzyme A | cytosol | 2.3.1.16 | WP_014160886.1 | -
Acetyl CoA C acyltransferase  dodecanoyl CoA | Acetyl-CoA + Dodecanoyl CoA n C120CoA <=> 3-Oxotetradecanoyl-CoA + Coenzyme A | cytosol | - | WP_014160886.1 | -
Acyl CoA dehydrogenase  2 methylbutnoyl CoA | O2 + 2 2-Methylbutanoyl-CoA => 2 H2O + 2 Trans-2-Methylbut-2-enoyl-CoA | cytosol | 1.3.99.2 | WP_014160508.1 | -
Acyl CoA dehydrogenase  decanoyl CoA | Nicotinamide adenine dinucleotide + Decanoyl CoA <=> Trans-Dec-2-enoyl-CoA + H+ + Nicotinamide adenine dinucleotide - reduced | cytosol | 1.1.1, 1.3.99.3 | WP_014160508.1 | -
Acyl CoA dehydrogenase  dodecanoyl CoA | Nicotinamide adenine dinucleotide + Dodecanoyl CoA n C120CoA <=> H+ + Nicotinamide adenine dinucleotide - reduced + Trans Dodec 2 enoyl CoA | cytosol | - | WP_014160508.1 | -
3 hydroxyacyl CoA dehydrogenase | Nicotinamide adenine dinucleotide + 3-Hydroxy-2-methylpropanoate => H+ + Nicotinamide adenine dinucleotide - reduced + S Methylmalonate semialdehyde | cytosol | - | WP_014160885.1 | -

Subsystem: Lipids